MapMan bin: RNA biosynthesis > RNA polymerase III-dependent transcription > TATA-box-binding protein (TBP)
Species: Chlamydomonas reinhardtii
Database: MapMan bin assignment (PLAZA 5.0)
Identifier: 15.4.1
Parent bin: RNA biosynthesis > RNA polymerase III-dependent transcription

Genes assigned to this bin (1):
- CHLRE_12g505700v5 (uncharacterized protein)
